Pathway: Biosynthesis of various plant secondary metabolites - Streptomyces alfalfae
KEGG pathway ssia00999
Organism: Streptomyces alfalfae (Prokaryotes > Bacteria > Actinomycetota > Streptomyces)
Derived from the reference map by orthology, which does not show that the pathway is active here.
Class: Metabolism > Biosynthesis of other secondary metabolites

[Reactions]
L-Methionine => S-Adenosyl-L-methionine. Orthophosphate + Diphosphate + S-Adenosyl-L-methionine <=> ATP + L-Methionine + H2O (R00177, EC 2.5.1.6). Catalysed by S-adenosylmethionine synthetase: A7J05_29700.
cis-beta-D-Glucosyl-2-hydroxycinnamate => cis-2-Hydroxycinnamate. cis-beta-D-Glucosyl-2-hydroxycinnamate + H2O <=> cis-2-Hydroxycinnamate + D-Glucose (R04998, EC 3.2.1.21). Catalysed by beta-glucosidase: A7J05_04520, A7J05_06370; beta-glucosidase: A7J05_22875, A7J05_24415.

[Compounds on the reference map, across all species]
S-Adenosyl-L-methionine; Acetyl-CoA; Oxaloacetate; L-Aspartate; L-Methionine; Phosphoenolpyruvate; L-Tryptophan; L-Phenylalanine; L-Tyrosine; Malonyl-CoA; Anthranilate; Agmatine; p-Coumaroyl-CoA; Chorismate; Prephenate; Caffeoyl-CoA; Geranylgeranyl diphosphate; Feruloyl-CoA; trans-Cinnamate; trans,trans-Farnesyl diphosphate; Indole; Shikimate; Coniferyl alcohol; Squalene; Bergaptol; Xanthotoxol; (S)-2,3-Epoxysqualene; 1-O-Galloyl-beta-D-glucose; 3-(2-Hydroxyphenyl)propanoate; Gallate; Scopolin; Bergapten; Scopoletin; trans-2-Hydroxycinnamate; Xanthotoxin; Isopimpinellin; Dihydrocoumarin; 3-Dehydroshikimate; 5-Hydroxyxanthotoxin; Indoleglycerol phosphate; p-Coumaroylagmatine; Pentagalloylglucose; DIMBOA-glucoside; trans-beta-D-Glucosyl-2-hydroxycinnamate; Nicotianamine; (+)-Pinoresinol; cis-2-Hydroxycinnamate; cis-beta-D-Glucosyl-2-hydroxycinnamate; Coumarin; Zeaxanthin; Dronabinol; Cannabidiol; Gramine; Hordatine A; Hordatine B; Crocetin; Crocin; beta-Amyrin; Echinocystic acid; Ginsenoside Rg1; Quillaic acid; Angelicin; Esculetin; Fraxetin; Marmesin; Psoralen; Scoparone; Umbelliferone; Deoxypodophyllotoxin; Dihydroanhydropodorhizol; Lariciresinol; Matairesinol; Cannabidiolic acid; Podophyllotoxin; 3-Hydroxyindolin-2-one; Indolin-2-one; 2'-Deoxymugineic acid; 3''-Deamino-3''-oxonicotianamine; Mugineic acid; 3-Epihydroxymugineic acid; 3-Epihydroxy-2'-deoxymugineic acid; HBOA; DIBOA; DIBOA-glucoside; Picrocrocin; Safranal; Oleanolic acid; trans-Crocetin (beta-D-glucosyl) (beta-D-gentibiosyl) ester; TRIBOA-glucoside; Isoscopoletin; Osthenol; Demethylsuberosin; Secoisolariciresinol; Feruloylagmatine; (+)-Columbianetin; Crocetin dialdehyde; (3S)-3-Hydroxycyclocitral; Dammarenediol-II; beta-D-Glucosyl crocetin; Bis(beta-D-glucosyl) crocetin; beta-D-Gentiobiosyl crocetin; Cannabigerolate; 3,5,7-Trioxododecanoyl-CoA; 2,4-Dihydroxy-6-pentylbenzoate; (-)-Lariciresinol; (-)-Pinoresinol; (+)-Secoisolariciresinol; Ginsenoside Rb1; Protopanaxadiol; Protopanaxatriol; Ginsenoside Rd; Ginsenoside Rg3; Ginsenoside F2; Ginsenoside F1; beta-Citraurin; Bursehernin; (-)-5'-Demethylyatein; Pluviatolide; 6-Hydroxyferuloyl-CoA; 3-(Aminomethyl)indole; (1H-Indol-3-yl)-N-methylmethanamine; Delta9-Tetrahydrocannabinolate; Sideretin; 2,4-Dihydroxycinnamoyl-CoA; Ginsenoside C-K; (20S)-Ginsenoside Rh2; Ginsenoside Rh1; Bergamottin; Epoxybergamottin; 6',7'-Dihydroxybergamottin; 3,5-Dehydroshikimate; 5,8-Dihydroxypsoralen; 8-Hydroxybergapten; 6,7,8-Trihydroxycoumarin; Quillaic acid 3-O-beta-D-glucuronide; Quillaic acid 3-O-beta-D-galactosyl-1,2-beta-D-glucuronide; Quillaic acid 3-O-beta-D-xylosyl-1,3-(beta-D-galactosyl-1,2)-beta-D-glucuronide; Quillaic acid 3-O-alpha-L-rhamnosyl-1,3-(beta-D-galactosyl-1,2)-beta-D-glucuronide; Quillaic acid 3-O-beta-D-xylosyl-1,3-(beta-D-galactosyl-1,2)-beta-D-glucuronide-28-O-beta-D-fucoside; Quillaic acid 3-O-alpha-L-rhamnosyl-1,3-(beta-D-galactosyl-1,2)-beta-D-glucuronide-28-O-beta-D-fucoside; Quillaic acid 3-O-beta-D-xylosyl-1,3-(beta-D-galactosyl-1,2)-beta-D-glucuronide-28-O-alpha-L-rhamnosyl-1,2-beta-D-fucoside; Quillaic acid 3-O-alpha-L-rhamnosyl-1,3-(beta-D-galactosyl-1,2)-beta-D-glucuronide-28-O-alpha-L-rhamnosyl-1,2-beta-D-fucoside; Quillaic acid 3-O-beta-D-xylosyl-1,3-(beta-D-galactosyl-1,2)-beta-D-glucuronide-28-O-beta-D-xylosyl-1,4-alpha-L-rhamnosyl-1,2-beta-D-fucoside; Quillaic acid 3-O-alpha-L-rhamnosyl-1,3-(beta-D-galactosyl-1,2)-beta-D-glucuronide-28-O-beta-D-xylosyl-1,4-alpha-L-rhamnosyl-1,2-beta-D-fucoside; Quillaic acid 3-O-beta-D-xylosyl-1,3-(beta-D-galactosyl-1,2)-beta-D-glucuronide-28-O-beta-D-xylosyl-1,3-beta-D-xylosyl-1,4-alpha-L-rhamnosyl-1,2-beta-D-fucoside; Quillaic acid 3-O-alpha-L-rhamnosyl-1,3-(beta-D-galactosyl-1,2)-beta-D-glucuronide-28-O-beta-D-xylosyl-1,3-beta-D-xylosyl-1,4-alpha-L-rhamnosyl-1,2-beta-D-fucoside; Quillaic acid 3-O-beta-D-xylosyl-1,3-(beta-D-galactosyl-1,2)-beta-D-glucuronide-28-O-beta-D-apiosyl-1,3-beta-D-xylosyl-1,4-alpha-L-rhamnosyl-1,2-beta-D-fucoside; Quillaic acid 3-O-alpha-L-rhamnosyl-1,3-(beta-D-galactosyl-1,2)-beta-D-glucuronide-28-O-beta-D-apiosyl-1,3-beta-D-xylosyl-1,4-alpha-L-rhamnosyl-1,2-beta-D-fucoside; Quillaic acid 3-O-beta-D-xylosyl-1,3-(beta-D-galactosyl-1,2)-beta-D-glucuronide 28-O-beta-D-apiosyl-1,3-beta-D-xylosyl-1,4-(beta-D-glucosyl-1,3)-alpha-L-rhamnosyl-1,2-(alpha-L-rhamnosyl-1,3)-4-O-acetyl-beta-D-fucoside

[Related pathways]
Glycolysis / Gluconeogenesis; Citrate cycle (TCA cycle); Cysteine and methionine metabolism; Phenylalanine, tyrosine and tryptophan biosynthesis; Terpenoid backbone biosynthesis
